Pathway: Non-homologous end-joining - Microbacterium aurum
KEGG pathway maur03450
Organism: Microbacterium aurum (Prokaryotes > Bacteria > Actinomycetota > Microbacterium)
Genes are placed on KEGG's reference pathway by orthology. The organism may not use every step.
Class: Genetic Information Processing > Replication and repair

Nonhomologous end joining (NHEJ) eliminates DNA double-strand breaks (DSBs) by direct ligation. NHEJ involves binding of the KU heterodimer to double-stranded DNA ends, recruitment of DNA-PKcs (MRX complex in yeast), processing of ends, and recruitment of the DNA ligase IV (LIG4)-XRCC4 complex, which brings about ligation. A recent study shows that bacteria accomplish NHEJ using just two proteins (Ku and DNA ligase), whereas eukaryotes require many factors. NHEJ repairs DSBs at all stages of the cell cycle, bringing about the ligation of two DNA DSBs without the need for sequence homology, and so is error-prone.

Genes:
BOH66_07735: Ku protein [K10979]
BOH66_07730: ATP-dependent DNA ligase [K01971; EC 6.5.1.1]
